Organism: Vanilla planifolia
Source: MapMan bin assignment (PLAZA 5.0)

Subgroup 1 (28):
HPP92_001603 HPP92_002343 HPP92_003756 HPP92_004320 HPP92_005988 HPP92_006034 HPP92_006278 HPP92_007715 HPP92_008882 HPP92_010318 HPP92_011188 HPP92_011194 HPP92_014283 HPP92_014685 HPP92_015308 HPP92_016478 HPP92_016853 HPP92_017134 HPP92_018222 HPP92_018795 HPP92_019159 HPP92_019301 HPP92_019570 HPP92_020050 HPP92_024284
HPP92_024314 HPP92_024494 HPP92_024902

Subgroup 2 (1):
HPP92_003651

Subgroup 3 (1):
HPP92_011331

Subgroup 4 (21):
HPP92_002158, HPP92_002228, HPP92_002353, HPP92_002354, HPP92_002356, HPP92_002384, HPP92_002385, HPP92_004658, HPP92_005608, HPP92_005609, HPP92_005615, HPP92_008309, HPP92_009193, HPP92_010950, HPP92_013059, HPP92_016712, HPP92_016753, HPP92_019019, HPP92_019773, HPP92_023412, HPP92_027163

Subgroup 5 (3):
HPP92_012191, HPP92_013993, HPP92_028172

Subgroup 6 (14):
HPP92_007381, HPP92_016539, HPP92_012502, HPP92_011133, HPP92_003315, HPP92_005885, HPP92_003317, HPP92_009436, HPP92_026189, HPP92_026188, HPP92_021364, HPP92_007382, HPP92_003318, HPP92_026187

Subgroup 7 (9):
HPP92_019517, HPP92_002966, HPP92_022224, HPP92_017502, HPP92_000485, HPP92_011642, HPP92_001240, HPP92_022214, HPP92_019569

Subgroup 8 (22):
HPP92_000760, HPP92_001494, HPP92_002733, HPP92_003946, HPP92_004393, HPP92_005373, HPP92_005430, HPP92_008926, HPP92_010254, HPP92_010450, HPP92_010451, HPP92_011035, HPP92_014520, HPP92_014521, HPP92_016164, HPP92_020447, HPP92_022068, HPP92_025144, HPP92_025627, HPP92_025800, HPP92_026078, HPP92_026212

Subgroup 9 (8):
HPP92_025855, HPP92_014366, HPP92_019828, HPP92_010822, HPP92_021200, HPP92_023294, HPP92_022446, HPP92_007110

Subgroup 10 (3):
HPP92_018450, HPP92_010285, HPP92_010400

Subgroup 11 (1):
HPP92_025217

MapMan bin: RNA biosynthesis > transcriptional regulation > Homeobox  transcription factor superfamily
Identifier: 15.5.3
Parent bin: RNA biosynthesis > transcriptional regulation
Child terms with annotated genes: RNA biosynthesis > transcriptional regulation > Homeobox  transcription factor superfamily > transcription factor (HD-ZIP I/II) (28); RNA biosynthesis > transcriptional regulation > Homeobox  transcription factor superfamily > transcription factor (PINTOX) (1); RNA biosynthesis > transcriptional regulation > Homeobox  transcription factor superfamily > transcription factor (NDX) (1); RNA biosynthesis > transcriptional regulation > Homeobox  transcription factor superfamily > transcription factor (zf-HD) (21); RNA biosynthesis > transcriptional regulation > Homeobox  transcription factor superfamily > transcription factor (HD-ZIP III) (3); RNA biosynthesis > transcriptional regulation > Homeobox  transcription factor superfamily > transcription factor (HD-ZIP IV) (14); RNA biosynthesis > transcriptional regulation > Homeobox  transcription factor superfamily > transcription factor (KNOX) (9); RNA biosynthesis > transcriptional regulation > Homeobox  transcription factor superfamily > transcription factor (BEL) (22); RNA biosynthesis > transcriptional regulation > Homeobox  transcription factor superfamily > transcription factor (WOX) (8); RNA biosynthesis > transcriptional regulation > Homeobox  transcription factor superfamily > transcription factor (PHD) (3); RNA biosynthesis > transcriptional regulation > Homeobox  transcription factor superfamily > transcription factor (LD) (1)
